One subsystem of EMBL GEMs Chloroflexus aurantiacus J 10 fl, a genome-scale metabolic model of Chloroflexus aurantiacus J 10 fl: 5 reactions and 1 gene.
The model file names no subsystems; reactions are grouped by the subsystem or pathway that their identifiers have in BiGG, VMH, KEGG or MetaCyc, so a group may be only a fragment of its pathway.

1. 3-methylbutanoic acid transport via diffusion (extracellular to periplasm)
   3-Methylbutanoic acid [extracellular space] <-> 3-Methylbutanoic acid [periplasm]

2. Catechol transport via diffusion  extracellular to periplasm
   Catechol [extracellular space] <-> Catechol [periplasm]

3. CHOLS LPAREN ex RPAREN
   Choline sulfate [extracellular space] <-> Choline sulfate [periplasm]
   Genes: YP_001637062.1

4. Fe-enterobactin transport via ton system (extracellular)
   Fe-enterobactin [extracellular space] + H+ [periplasm] -> H+ [cytosol] + Fe-enterobactin [periplasm]

5. Salmochelin S4 Fe III transport via ton system extracellular
   H+ [periplasm] + Salmochelin-S4-Fe-III [extracellular space] -> H+ [cytosol] + Salmochelin-S4-Fe-III [periplasm]

Subsystem: Transport, Outer Membrane